N(7)-methylguanine-tRNA biosynthesis in Actinobacillus ureae ATCC 25976

Class: tRNA modification. Proteins placed by automatic annotation (unreviewed entries).

Member: tRNA (guanine(46)-N(7))-methyltransferase (EC 2.1.1.33). Genes: trmB (HMPREF0027_0398, E8KEY1)
  guanosine(46) in tRNA + S-adenosyl-L-methionine = N(7)-methylguanosine(46) in tRNA + S-adenosyl-L-homocysteine [RHEA:42708]
